5,6,7,8-tetrahydromethanopterin biosynthesis in Methanosarcina vacuolata Z-761

Class: Cofactor biosynthesis. Proteins placed by automatic annotation (unreviewed entries).

Member: dihydroneopterin aldolase (EC 4.1.2.25). Genes: mptD (MSVAZ_3391, A0A0E3QA14)
  7,8-dihydroneopterin = 6-hydroxymethyl-7,8-dihydropterin + glycolaldehyde [RHEA:10540]
Member: 2-amino-4-hydroxy-6-hydroxymethyldihydropteridine diphosphokinase (EC 2.7.6.3). Genes: mptE (MSVAZ_2190, A0A0E3Q6S4)
  6-hydroxymethyl-7,8-dihydropterin + ATP = (7,8-dihydropterin-6-yl)methyl diphosphate + AMP + H(+) [RHEA:11412]
Member: GTP cyclohydrolase IV (EC 3.5.4.39). Genes: mptA (MSVAZ_0095, A0A0E3Q019)
  GTP + H2O = 7,8-dihydroneopterin 2',3'-cyclic phosphate + formate + diphosphate + H(+) [RHEA:25860]
Member: beta-ribofuranosylphenol 5'-phosphate synthase (EC 2.4.2.54). Genes: MSVAZ_3098 (A0A0E3Q9A0), MSVAZ_3286 (A0A0E3Q9D0)
  5-phospho-alpha-D-ribose 1-diphosphate + 4-hydroxybenzoate + H(+) = 4-(beta-D-ribofuranosyl)phenol 5'-phosphate + CO2 + diphosphate [RHEA:48556]
